maker-scaffold9869-augustus-gene-0.22 targets
Eragrostis tef, PlantRegMap

Method: promoter motif matches that lie in conserved elements or pass the FunTFBS conservation filter

Targets with a functional binding site (FunTFBS) (22):
maker-scaffold7938-augustus-gene-0.21, maker-scaffold5878-snap-gene-0.30, maker-scaffold6229-augustus-gene-1.32, snap_masked-scaffold223-abinit-gene-0.14, maker-scaffold800-augustus-gene-0.29, maker-scaffold1290-augustus-gene-0.35, maker-scaffold1279-snap-gene-0.24, snap_masked-scaffold1575-abinit-gene-0.8, augustus_masked-scaffold7961-abinit-gene-0.7, maker-scaffold6468-snap-gene-0.50, maker-scaffold1464-snap-gene-0.55, maker-scaffold3215-snap-gene-0.35, maker-scaffold1497-augustus-gene-1.18, maker-scaffold371-augustus-gene-1.41, maker-scaffold6229-augustus-gene-1.28, maker-scaffold2571-augustus-gene-0.32, maker-scaffold2443-snap-gene-2.38, maker-scaffold12999-augustus-gene-0.19, maker-scaffold3400-snap-gene-3.39, maker-scaffold1710-augustus-gene-1.42, maker-scaffold12797-augustus-gene-0.18, maker-scaffold756-augustus-gene-1.44

Targets with a motif in a conserved element (37):
maker-scaffold5794-augustus-gene-0.27, maker-scaffold504-augustus-gene-2.42, maker-scaffold9948-snap-gene-0.19, maker-scaffold816-augustus-gene-0.33, augustus_masked-scaffold968-abinit-gene-0.5, maker-scaffold939-augustus-gene-0.35, augustus_masked-scaffold252-abinit-gene-0.10, augustus_masked-scaffold1302-abinit-gene-0.11, maker-scaffold4254-augustus-gene-0.18, maker-scaffold4175-augustus-gene-0.33, maker-scaffold2689-snap-gene-0.25, maker-scaffold8545-augustus-gene-0.40, maker-scaffold3911-augustus-gene-0.27, maker-scaffold326-snap-gene-0.47, maker-scaffold3312-snap-gene-0.31, maker-scaffold3234-augustus-gene-0.51, snap_masked-scaffold1064-abinit-gene-1.25, maker-scaffold4982-snap-gene-0.50, snap_masked-scaffold3851-abinit-gene-0.18, maker-scaffold3851-augustus-gene-1.49, maker-scaffold2301-augustus-gene-1.57, maker-scaffold3083-augustus-gene-0.25, maker-scaffold252-augustus-gene-0.33, maker-scaffold661-augustus-gene-0.24, maker-scaffold4893-snap-gene-1.16,
snap_masked-scaffold1327-abinit-gene-3.22, snap_masked-scaffold1913-abinit-gene-0.32, maker-scaffold4027-snap-gene-0.37, maker-scaffold1327-snap-gene-5.54, maker-scaffold1937-augustus-gene-0.35, maker-scaffold4608-augustus-gene-0.34, maker-scaffold3582-augustus-gene-0.21, maker-scaffold547-augustus-gene-0.16, maker-scaffold2131-augustus-gene-0.18, maker-scaffold2327-augustus-gene-1.32, maker-scaffold1197-snap-gene-1.49, maker-scaffold504-snap-gene-0.25
